Peptidoglycan biosynthesis in Nanosynbacter lyticus

Class: Cell wall biogenesis. Proteins placed by automatic annotation (unreviewed entries).

Member: UDP-N-acetylmuramate dehydrogenase (EC 1.3.1.98). Genes: murB (TM7x_03000, A0A6S4GTE8)
  UDP-N-acetyl-alpha-D-muramate + NADP(+) = UDP-N-acetyl-3-O-(1-carboxyvinyl)-alpha-D-glucosamine + NADPH + H(+) [RHEA:12248]
Member: UDP-N-acetylmuramoyl-L-alanine--D-glutamate ligase (EC 6.3.2.9). Genes: murD (TM7x_01020, A0A6S4GQW0)
  UDP-N-acetyl-alpha-D-muramoyl-L-alanine + D-glutamate + ATP = UDP-N-acetyl-alpha-D-muramoyl-L-alanyl-D-glutamate + ADP + phosphate + H(+) [RHEA:16429]
Member: phospho-N-acetylmuramoyl-pentapeptide-transferase (EC 2.7.8.13). Genes: mraY (TM7x_01200, A0A6S4GPG2)
  UDP-N-acetyl-alpha-D-muramoyl-L-alanyl-gamma-D-glutamyl-meso-2,6-diaminopimeloyl-D-alanyl-D-alanine + di-trans,octa-cis-undecaprenyl phosphate = di-trans,octa-cis-undecaprenyl diphospho-N-acetyl-alpha-D-muramoyl-L-alanyl-D-glutamyl-meso-2,6-diaminopimeloyl-D-alanyl-D-alanine + UMP [RHEA:28386]
Member: undecaprenyldiphospho-muramoylpentapeptide beta-N-acetylglucosaminyltransferase (EC 2.4.1.227). Genes: murG (TM7x_01210, A0A6S4GS14)
  di-trans,octa-cis-undecaprenyl diphospho-N-acetyl-alpha-D-muramoyl-L-alanyl-D-glutamyl-meso-2,6-diaminopimeloyl-D-alanyl-D-alanine + UDP-N-acetyl-alpha-D-glucosamine = di-trans,octa-cis-undecaprenyl diphospho-[N-acetyl-alpha-D-glucosaminyl-(1->4)]-N-acetyl-alpha-D-muramoyl-L-alanyl-D-glutamyl-meso-2,6-diaminopimeloyl-D-alanyl-D-alanine + UDP + H(+) [RHEA:31227]
Member: lipid II isoglutaminyl synthase (glutamine-hydrolyzing) (EC 6.3.5.13); glutaminase (EC 3.5.1.2). Genes: gatD (TM7x_03035, A0A6S4GRF1)
  beta-D-GlcNAc-(1->4)-Mur2Ac(oyl-L-Ala-gamma-D-Glu-L-Lys-D-Ala-D-Ala)-di-trans,octa-cis-undecaprenyl diphosphate + L-glutamine + ATP + H2O = beta-D-GlcNAc-(1->4)-Mur2Ac(oyl-L-Ala-D-isoglutaminyl-L-Lys-D-Ala-D-Ala)-di-trans,octa-cis-undecaprenyl diphosphate + L-glutamate + ADP + phosphate + H(+) [RHEA:57928]
  L-glutamine + H2O = L-glutamate + NH4(+) [RHEA:15889]
Member: lipid II isoglutaminyl synthase (glutamine-hydrolyzing) (EC 6.3.5.13). Genes: murT (TM7x_03030, A0A6S4GUL9)
  beta-D-GlcNAc-(1->4)-Mur2Ac(oyl-L-Ala-gamma-D-Glu-L-Lys-D-Ala-D-Ala)-di-trans,octa-cis-undecaprenyl diphosphate + L-glutamine + ATP + H2O = beta-D-GlcNAc-(1->4)-Mur2Ac(oyl-L-Ala-D-isoglutaminyl-L-Lys-D-Ala-D-Ala)-di-trans,octa-cis-undecaprenyl diphosphate + L-glutamate + ADP + phosphate + H(+) [RHEA:57928]
  beta-D-GlcNAc-(1->4)-Mur2Ac(oyl-L-Ala-gamma-D-O-P-Glu-L-Lys-D-Ala-D-Ala)-di-trans,octa-cis-undecaprenyl diphosphate + NH4(+) = beta-D-GlcNAc-(1->4)-Mur2Ac(oyl-L-Ala-D-isoglutaminyl-L-Lys-D-Ala-D-Ala)-di-trans,octa-cis-undecaprenyl diphosphate + phosphate + H(+) [RHEA:57932]
  beta-D-GlcNAc-(1->4)-Mur2Ac(oyl-L-Ala-gamma-D-Glu-L-Lys-D-Ala-D-Ala)-di-trans,octa-cis-undecaprenyl diphosphate + ATP = beta-D-GlcNAc-(1->4)-Mur2Ac(oyl-L-Ala-gamma-D-O-P-Glu-L-Lys-D-Ala-D-Ala)-di-trans,octa-cis-undecaprenyl diphosphate + ADP [RHEA:59488]
Other members. Genes: murE (TM7x_00170, A0A6S4GT61)
